# Phenylalanine metabolism - Bradyrhizobium quebecense
KEGG pathway bqb00360
Organism: Bradyrhizobium quebecense (Prokaryotes > Bacteria > Alphaproteobacteria > Bradyrhizobium)
Genes are placed on KEGG's reference pathway by orthology. The organism may not use every step.
Class: Metabolism > Amino acid metabolism

[Phenylacetate degradation, phenylaxetate => acetyl-CoA/succinyl-CoA (module M00878, partly present)]
1. Phenylacetic acid => Phenylacetyl-CoA. ATP + Phenylacetic acid + CoA <=> AMP + Diphosphate + Phenylacetyl-CoA (R02539, EC 6.2.1.30). Catalysed by phenylacetate-CoA ligase: paaF (J4P68_0031670).
2. Phenylacetyl-CoA => 2-(1,2-Epoxy-1,2-dihydrophenyl)acetyl-CoA. Phenylacetyl-CoA + Oxygen + NADPH + H+ <=> 2-(1,2-Epoxy-1,2-dihydrophenyl)acetyl-CoA + H2O + NADP+ (R09838, EC 1.14.13.149). Catalysed by ring-1,2-phenylacetyl-CoA epoxidase subunit PaaA: paaA (J4P68_0031640); ring-1,2-phenylacetyl-CoA epoxidase subunit PaaB: paaB (J4P68_0031645); ring-1,2-phenylacetyl-CoA epoxidase subunit PaaC: paaC (J4P68_0031650); ring-1,2-phenylacetyl-CoA epoxidase subunit PaaD: paaJ (J4P68_0031655); ring-1,2-phenylacetyl-CoA epoxidase subunit PaaE: paaK (J4P68_0031660).
3. 2-(1,2-Epoxy-1,2-dihydrophenyl)acetyl-CoA <=> 2-Oxepin-2(3H)-ylideneacetyl-CoA (R09837, EC 5.3.3.18). Catalysed by 2-(1,2-epoxy-1,2-dihydrophenyl)acetyl-CoA isomerase: J4P68_0009945, J4P68_0017530, J4P68_0021570, paaG (J4P68_0028190), J4P68_0031880, J4P68_0034670.
4. 2-Oxepin-2(3H)-ylideneacetyl-CoA => 3-Oxo-5,6-dehydrosuberyl-CoA semialdehyde. 2-Oxepin-2(3H)-ylideneacetyl-CoA + H2O <=> 3-Oxo-5,6-dehydrosuberyl-CoA semialdehyde (R09836, EC 3.3.2.12). Catalysed by oxepin-CoA hydrolase / 3-oxo-5,6-dehydrosuberyl-CoA semialdehyde dehydrogenase: paaZ (J4P68_0028185).
5. 3-Oxo-5,6-dehydrosuberyl-CoA semialdehyde => 3-Oxo-5,6-dehydrosuberyl-CoA. 3-Oxo-5,6-dehydrosuberyl-CoA semialdehyde + NADP+ + H2O <=> 3-Oxo-5,6-dehydrosuberyl-CoA + NADPH + H+ (R09820, EC 1.2.1.91). Catalysed by oxepin-CoA hydrolase / 3-oxo-5,6-dehydrosuberyl-CoA semialdehyde dehydrogenase: paaZ.
6. 3-Oxo-5,6-dehydrosuberyl-CoA => 5-Carboxy-2-pentenoyl-CoA. 3-Oxo-5,6-dehydrosuberyl-CoA + CoA <=> 5-Carboxy-2-pentenoyl-CoA + Acetyl-CoA (R09839, EC 2.3.1.223). Catalysed by 2-(1,2-epoxy-1,2-dihydrophenyl)acetyl-CoA isomerase: J4P68_0009945, J4P68_0017530, J4P68_0021570, paaG, J4P68_0031880, J4P68_0034670.
7. 5-Carboxy-2-pentenoyl-CoA => (3S)-3-Hydroxyadipyl-CoA. 5-Carboxy-2-pentenoyl-CoA + H2O <=> (3S)-3-Hydroxyadipyl-CoA (R06942, EC 4.2.1.17). Catalysed by enoyl-CoA hydratase: J4P68_0032375.
8. (3S)-3-Hydroxyadipyl-CoA => 3-Oxoadipyl-CoA. (3S)-3-Hydroxyadipyl-CoA + NAD+ <=> 3-Oxoadipyl-CoA + NADH + H+ (R06941, EC 1.1.1.157). Catalysed by 3-hydroxybutyryl-CoA dehydrogenase: J4P68_0014810, J4P68_0039050.
9. 3-Oxoadipyl-CoA => Succinyl-CoA. Reaction R00829. No gene is listed for this step.

[Further reactions]
- trans-Cinnamate => cis-3-(3-Carboxyethenyl)-3,5-cyclohexadiene-1,2-diol. trans-Cinnamate + Oxygen + NADH + H+ <=> cis-3-(3-Carboxyethenyl)-3,5-cyclohexadiene-1,2-diol + NAD+ (R06783, EC 1.14.12.19). Catalysed by 3-phenylpropionate/trans-cinnamate dioxygenase ferredoxin reductase component: J4P68_0031335.
- trans-3-Hydroxycinnamate => trans-2,3-Dihydroxycinnamate. trans-3-Hydroxycinnamate + Oxygen + NADH + H+ <=> trans-2,3-Dihydroxycinnamate + H2O + NAD+ (R06787, EC 1.14.13.127). Catalysed by 3-(3-hydroxy-phenyl)propionate hydroxylase: J4P68_0017665, J4P68_0028670.
- 3-(3-Hydroxyphenyl)propanoic acid => 3-(2,3-Dihydroxyphenyl)propanoate. 3-(3-Hydroxyphenyl)propanoic acid + Oxygen + NADH + H+ <=> 3-(2,3-Dihydroxyphenyl)propanoate + H2O + NAD+ (R06786, EC 1.14.13.127). Catalysed by 3-(3-hydroxy-phenyl)propionate hydroxylase: J4P68_0017665, J4P68_0028670.
- Phenylpropanoate => cis-3-(Carboxy-ethyl)-3,5-cyclo-hexadiene-1,2-diol. Phenylpropanoate + Oxygen + NADH + H+ <=> cis-3-(Carboxy-ethyl)-3,5-cyclo-hexadiene-1,2-diol + NAD+ (R06782, EC 1.14.12.19). Catalysed by 3-phenylpropionate/trans-cinnamate dioxygenase ferredoxin reductase component: J4P68_0031335.
- Phenylacetyl-CoA => Phenylacetic acid. Phenylacetyl-CoA + H2O <=> Phenylacetic acid + CoA (R09840, EC 3.1.2.-). Catalysed by acyl-CoA thioesterase: paaI (J4P68_0031665).
- Phenyllactate <=> Phenylpyruvate. Phenyllactate + NAD+ <=> Phenylpyruvate + NADH + H+ (R01370, EC 1.1.1.237). Catalysed by hydroxycarboxylate dehydrogenase B: J4P68_0032070.
- Phenylpyruvate <=> L-Phenylalanine. L-Phenylalanine + 2-Oxoglutarate <=> Phenylpyruvate + L-Glutamate (R00694, EC 2.6.1.1, 2.6.1.9). Catalysed by aspartate aminotransferase: J4P68_0014805, J4P68_0026800; histidinol-phosphate aminotransferase: hisC (J4P68_0010445), hisC (J4P68_0014650).
- D-Phenylalanine => Phenylpyruvate. D-Phenylalanine + H2O + Quinone <=> Phenylpyruvate + Ammonia + Hydroquinone (R01374, EC 1.4.5.1). Catalysed by D-amino-acid dehydrogenase: J4P68_0004695, J4P68_0010040, J4P68_0035470.
- Phenylpyruvate => 2-Hydroxyphenylacetate. Phenylpyruvate + Oxygen <=> 2-Hydroxyphenylacetate + CO2 (R01372, EC 1.13.11.27). Catalysed by 4-hydroxyphenylpyruvate dioxygenase: hppD (J4P68_0017630).
- D-Phenylalanine <=> Phenylpyruvate. D-Phenylalanine + 2-Oxoglutarate <=> Phenylpyruvate + D-Glutamate (R01582, EC 2.6.1.21). Catalysed by D-alanine transaminase: J4P68_0012465.
- 2-Phenylacetamide => Phenylacetic acid. 2-Phenylacetamide + H2O <=> Phenylacetic acid + Ammonia (R02540, EC 3.5.1.4). Catalysed by amidase: J4P68_0005620, J4P68_0009310, J4P68_0013650, J4P68_0021225, J4P68_0022280, J4P68_0029820, J4P68_0029825, J4P68_0031735, J4P68_0033905, J4P68_0033980, J4P68_0034020, J4P68_0036465.
- L-Phenylalanine => 2-Phenylacetamide. L-Phenylalanine + Oxygen <=> 2-Phenylacetamide + CO2 (R00698, EC 1.11.1.21). Catalysed by catalase-peroxidase: katG (J4P68_0023720).
- Phenethylamine <=> Phenylacetaldehyde. Phenethylamine + Oxygen + H2O <=> Phenylacetaldehyde + Ammonia + Hydrogen peroxide (R02613, EC 1.4.3.21, 1.4.3.4). Catalysed by monoamine oxidase: J4P68_0018760, J4P68_0029840; primary-amine oxidase: J4P68_0034075.
- Phenyllactate <=> Phenylpyruvate. Phenyllactate + NADP+ <=> Phenylpyruvate + NADPH + H+ (R01371, EC 1.1.1.237). Catalysed by hydroxycarboxylate dehydrogenase B: J4P68_0032070.
